# Spinocerebellar ataxia - Phyllostomus hastatus (greater spear-nosed bat)
KEGG pathway phas05017
Organism: Phyllostomus hastatus (greater spear-nosed bat) (Eukaryotes > Animals > Mammals > Chiroptera)
The steps and any description are KEGG's general ones. This genome's genes are matched to them by orthology.
Class: Human Diseases > Neurodegenerative disease

The autosomal dominant spinocerebellar ataxias (SCAs) are a group of progressive neurodegenerative diseases characterised by loss of balance and motor coordination due to the primary dysfunction of the cerebellum. Compelling evidence points to major aetiological roles for transcriptional dysregulation, protein aggregation and clearance, autophagy, the ubiquitin-proteasome system, alterations of calcium homeostasis, mitochondria defects, toxic RNA gain-of-function mechanisms and eventual cell death with apoptotic features of neurons during SCA disease progression.

Interactions and regulation (reference wiring, genes placed by orthology)
  Key: -> activation, -| inhibition, => induced expression, =| repressed expression, --- binding, -+- dissociation, ..> indirect effect, -/- lost interaction, ... state change.
  L-Glutamate -> GRM1; GRIA1/GRIA2/GRIA3
  GRM1 -> 123819693 [GNAQ]
  123819693 [GNAQ] -> PLCB2 group (PLCB2, PLCB1, PLCB4, PLCB3)
  PLCB2 group -> Diacylglycerol; D-myo-Inositol 1,4,5-trisphosphate
  D-myo-Inositol 1,4,5-trisphosphate -> ITPR1/ITPR2/ITPR3
  Diacylglycerol -> PRKCA/PRKCB/PRKCG
  PRKCA/PRKCB/PRKCG -/- TRPC3
  Calcium cation -> RYR1
  ATXN2/ATXN2L/ATXN3 -> ITPR1/ITPR2/ITPR3
  PDYN -> GRIN1 group (GRIN1, GRIN2A, GRIN2B, GRIN2C, GRIN2D, GRIN3A, GRIN3B)
  OMA1 -> OPA1
  PRKCA/PRKCB/PRKCG -| TRPC3
  SPTBN2 -| GRM1
  ATXN3 -| the complex of PSMA6 group (PSMA6, PSMA2, PSMA4, PSMA7, PSMA8, PSMA5, PSMA1, PSMA3, PSMB6, PSMB7, PSMB3, PSMB2, PSMB5, PSMB1, PSMB4, 123820138 [PSMA3]) + PSMC2 group (PSMC2, PSMC1, PSMC4, PSMC6, PSMC3, PSMC5, PSMD2, PSMD1, PSMD3, PSMD9, PSMD12, PSMD11, PSMD6, PSMD7, PSMD13, BET1L, PSMD4, PSMD14, PSMD8, ADRM1, SEM1) (indirect effect)
  the complex of ERN1 + TRAF2 -> MAP3K5
  MAP3K5 -> MAPK10/MAPK9/MAPK8
  ATXN1L/ATXN1 -| KAT5
  the complex of KAT5 + RORA -/- ITPR1; ATP2A3/ATP2A2/ATP2A1; TRPC3; SLC1A6; GRM1
  AMBRA1 -> BECN1/BECN2 (phosphorylation)
  ATXN3 -/- BECN1/BECN2
  PUM2/PUM1 -/- ATXN1L/ATXN1
  MTOR -| ULK1/ULK2 (phosphorylation)
  PIK3C3 -> 1-Phosphatidyl-1D-myo-inositol 3-phosphate
  1-Phosphatidyl-1D-myo-inositol 3-phosphate -> WIPI2/WIPI1
  ATG2B/ATG2A --- WIPI2/WIPI1
  TBPL2/TBP/TBPL1 -/- XBP1; MYOD1
  TBPL2/TBP/TBPL1 -| RBPJL/RBPJ; SP1; GTF2B; NFYA
  RELN -> VLDLR
  VLDLR --- DAB1
  DAB1 -> PIK3CA group (PIK3CA, PIK3CB, PIK3CD, PIK3R1, PIK3R2, 123832298 [PIK3R1_2_3])
  PIK3CA group -> AKT1/AKT2/AKT3

Genes
  PIK3C3 (123826380): phosphatidylinositol 3-kinase catalytic subunit type 3 [K00914; EC 2.7.1.137]
  PIK3CA (123826750): phosphatidylinositol 4,5-bisphosphate 3-kinase catalytic subunit alpha isoform [K00922; EC 2.7.1.153]
  PIK3CB (123830565): phosphatidylinositol 4,5-bisphosphate 3-kinase catalytic subunit beta isoform isoform X1 [K00922; EC 2.7.1.153]
  PIK3CD (123831922): phosphatidylinositol 4,5-bisphosphate 3-kinase catalytic subunit delta isoform isoform X1 [K00922; EC 2.7.1.153]
  PIK3R1 (123824527): phosphatidylinositol 3-kinase regulatory subunit alpha isoform X1 [K02649]
  PIK3R2 (123828291): phosphatidylinositol 3-kinase regulatory subunit beta [K02649]
  123832298: phosphatidylinositol 3-kinase regulatory subunit gamma isoform X1 [K02649]
  PRKCA (123817558): protein kinase C alpha type [K02677; EC 2.7.11.13]
  PSMA1 (123810048): 20S proteasome subunit alpha 6 [K02725; EC 3.4.25.1]
  PSMA2 (123811445): 20S proteasome subunit alpha 2 [K02726; EC 3.4.25.1]
  PSMA3 (123807979): 20S proteasome subunit alpha 7 [K02727; EC 3.4.25.1]
  123820138: 20S proteasome subunit alpha 7 [K02727; EC 3.4.25.1]
  PSMA4 (123809702): 20S proteasome subunit alpha 3 [K02728; EC 3.4.25.1]
  PSMA5 (123804499): 20S proteasome subunit alpha 5 [K02729; EC 3.4.25.1]
  PSMA6 (123825219): 20S proteasome subunit alpha 1 [K02730; EC 3.4.25.1]
  PSMA7 (123814880): proteasome subunit alpha type-7 [K02731; EC 3.4.25.1]
  PSMA8 (123826279): proteasome subunit alpha-type 8 isoform X1 [K02731; EC 3.4.25.1]
  PSMB1 (123821522): 20S proteasome subunit beta 6 [K02732; EC 3.4.25.1]
  PSMB2 (123831965): 20S proteasome subunit beta 4 [K02734; EC 3.4.25.1]
  PSMB3 (123817347): 20S proteasome subunit beta 3 [K02735; EC 3.4.25.1]
  PSMB4 (123804490): 20S proteasome subunit beta 7 [K02736; EC 3.4.25.1]
  PSMB5 (123820453): 20S proteasome subunit beta 5 [K02737; EC 3.4.25.1]
  PSMB6 (123809335): 20S proteasome subunit beta 1 [K02738; EC 3.4.25.1]
  PSMB7 (123823375): 20S proteasome subunit beta 2 [K02739; EC 3.4.25.1]
  PSMD2 (123827281): 26S proteasome regulatory subunit N1 [K03028]
  PSMD4 (123804308): 26S proteasome regulatory subunit N10 [K03029]
  PSMD14 (123829921): 26S proteasome regulatory subunit N11 [K03030]
  PSMD8 (123823917): 26S proteasome regulatory subunit N12 [K03031]
  PSMD1 (123823217): 26S proteasome regulatory subunit N2 [K03032]
  PSMD3 (123817461): 26S proteasome regulatory subunit N3 [K03033]
  PSMD12 (123817552): 26S proteasome regulatory subunit N5 [K03035]
  PSMD11 (123817485): 26S proteasome regulatory subunit N6 [K03036]
  PSMD6 (123814446): 26S proteasome regulatory subunit N7 [K03037]
  PSMD7 (123805889): 26S proteasome regulatory subunit N8 [K03038]
  PSMD13 (123807297): 26S proteasome regulatory subunit N9 [K03039]
  BET1L (123807300): 26S proteasome regulatory subunit N9 [K03039]
  PSMC2 (123811463): 26S proteasome regulatory subunit T1 [K03061]
  PSMC1 (123807991): 26S proteasome regulatory subunit T2 [K03062]
  PSMC4 (123823788): 26S proteasome regulatory subunit T3 [K03063]
  PSMC6 (123808741): 26S proteasome regulatory subunit T4 [K03064]
  PSMC3 (123810023): 26S proteasome regulatory subunit T5 [K03065]
  PSMC5 (123816767): 26S proteasome regulatory subunit T6 [K03066]
  TBPL2 (123808750): TATA box-binding protein-like 2 [K03120]
  TBP (123821521): TATA-box-binding protein [K03120]
  TBPL1 (123821542): TATA box-binding protein-like 1 [K03120]
  GTF2B (123816460): transcription initiation factor IIB isoform X1 [K03124]
  TRAF2 (123823598): TNF receptor-associated factor 2 isoform X1 [K03173; EC 2.3.2.27]
  CACNA1A (123828203): voltage-dependent P/Q-type calcium channel subunit alpha-1A [K04344]
  MAP3K5 (123821582): mitogen-activated protein kinase kinase kinase 5 [K04426; EC 2.7.11.25]
  MAPK10 (123806902): mitogen-activated protein kinase 10 isoform X1 [K04440; EC 2.7.11.24]
  MAPK9 (123807193): mitogen-activated protein kinase 9 isoform X1 [K04440; EC 2.7.11.24]
  MAPK8 (123820887): mitogen-activated protein kinase 8 isoform X1 [K04440; EC 2.7.11.24]
  AKT1 (123808608): RAC-alpha serine/threonine-protein kinase [K04456; EC 2.7.11.1]
  AKT2 (123823743): RAC-beta serine/threonine-protein kinase [K04456; EC 2.7.11.1]
  AKT3 (123832297): RAC-gamma serine/threonine-protein kinase [K04456; EC 2.7.11.1]
  GRM1 (123821691): metabotropic glutamate receptor 1 isoform X1 [K04603]
  123819693: guanine nucleotide-binding protein G(q) subunit alpha [K04634]
  SP1 (123812402): transcription factor Sp1 [K04684]
  KCNC3 (123830341): potassium voltage-gated channel Shaw-related subfamily C member 3 [K04889]
  KCND3 (123804848): potassium voltage-gated channel Shal-related subfamily D member 3 [K04893]
  ITPR1 (123830469): inositol 1,4,5-trisphosphate receptor type 1 isoform X1 [K04958]
  ITPR2 (123812354): inositol 1,4,5-trisphosphate receptor type 2 [K04959]
  ITPR3 (123815944): inositol 1,4,5-trisphosphate receptor type 3 isoform X1 [K04960]
  RYR1 (123823738): ryanodine receptor 1 isoform X1 [K04961]
  TRPC3 (123813709): transient receptor potential cation channel subfamily C member 3 [K04966]
  GRIA1 (123809801): glutamate receptor 1 isoform X1 [K05197]
  GRIA2 (123813766): glutamate receptor 2 isoform X1 [K05198]
  GRIA3 (123827777): glutamate receptor 3 isoform X1 [K05199]
  GRIN1 (123823352): glutamate receptor ionotropic, NMDA 1 isoform X1 [K05208]
  GRIN2A (123815475): glutamate receptor ionotropic, NMDA 2A [K05209]
  GRIN2B (123813112): glutamate receptor ionotropic, NMDA 2B [K05210]
  GRIN2C (123817411): glutamate receptor ionotropic, NMDA 2C isoform X1 [K05211]
  GRIN2D (123830290): glutamate receptor ionotropic, NMDA 2D [K05212]
  GRIN3A (123820197): glutamate receptor ionotropic, NMDA 3A isoform X1 [K05213]
  GRIN3B (123813918): glutamate receptor ionotropic, NMDA 3B [K05214]
  SLC1A6 (123828333): excitatory amino acid transporter 4 [K05617]
  ATP2A3 (123809456): sarcoplasmic/endoplasmic reticulum calcium ATPase 3 isoform X1 [K05853; EC 7.2.2.10]
  ATP2A2 (123822544): sarcoplasmic/endoplasmic reticulum calcium ATPase 2 isoform X1 [K05853; EC 7.2.2.10]
  ATP2A1 (123825463): sarcoplasmic/endoplasmic reticulum calcium ATPase 1 isoform X1 [K05853; EC 7.2.2.10]
  PLCB2 (123808665): 1-phosphatidylinositol 4,5-bisphosphate phosphodiesterase beta-2 isoform X1 [K05858; EC 3.1.4.11]
  PLCB1 (123814755): 1-phosphatidylinositol 4,5-bisphosphate phosphodiesterase beta-1 isoform X1 [K05858; EC 3.1.4.11]
  PLCB4 (123814917): 1-phosphatidylinositol 4,5-bisphosphate phosphodiesterase beta-4 isoform X1 [K05858; EC 3.1.4.11]
  PLCB3 (123829335): 1-phosphatidylinositol 4,5-bisphosphate phosphodiesterase beta-3 [K05858; EC 3.1.4.11]
  VDAC1 (123806839): voltage-dependent anion-selective channel protein 1 [K05862]
  SLC25A5 (123805109): ADP/ATP translocase 2 [K05863]
  SLC25A4 (123807679): ADP/ATP translocase 1 [K05863]
  123811817: ADP/ATP translocase 3-like [K05863]
  SLC25A31 (123814072): ADP/ATP translocase 4 [K05863]
  SLC25A6 (123830028): ADP/ATP translocase 3 [K05863]
  RBPJL (123815361): recombining binding protein suppressor of hairless-like protein isoform X1 [K06053]
  RBPJ (123815727): recombining binding protein suppressor of hairless isoform X1 [K06053]
  RELN (123811428): reelin isoform X1 [K06249; EC 3.4.21.-]
  ADRM1 (123815378): 26S proteasome regulatory subunit N13 [K06691]
  PSMD9 (123821570): 26S proteasome regulatory subunit N4 [K06693]
  MTOR (123831556): serine/threonine-protein kinase mTOR [K07203; EC 2.7.11.1]
  NFYA (123821651): nuclear transcription factor Y subunit alpha isoform X1 [K08064]
  ULK2 (123809190): serine/threonine-protein kinase ULK2 isoform X1 [K08269; EC 2.7.11.1]
  ATG13 (123809980): autophagy-related protein 13 isoform X1 [K08331]
  PIK3R4 (123830740): phosphoinositide 3-kinase regulatory subunit 4 [K08333; EC 2.7.11.1]
  BECN1 (123817051): beclin-1 isoform X1 [K08334]
  BECN2 (123831963): beclin-2 [K08334]
  RORA (123808775): nuclear receptor ROR-alpha [K08532]
  123811546: cytochrome c [K08738]
  123811721: cytochrome c [K08738]
  123826264: cytochrome c [K08738]
  123826376: cytochrome c [K08738]
  ERN1 (123816997): serine/threonine-protein kinase/endoribonuclease IRE1 [K08852; EC 2.7.11.1, 3.1.26.-]
  AFG3L2 (123825960): AFG3 family protein [K08956; EC 3.4.24.-]
  XBP1 (123811000): LOW QUALITY PROTEIN: X-box-binding protein 1 [K09027]
  MYOD1 (123810108): myoblast determination protein 1 [K09064]
  PPIF (123821079): peptidyl-prolyl cis-trans isomerase F, mitochondrial [K09565; EC 5.2.1.8]
  SEM1 (123811775): 26S proteasome complex subunit SEM1 [K10881]
  KAT5 (123829511): histone acetyltransferase KAT5 isoform X1 [K11304; EC 2.3.1.48]
  ATXN3 (123808406): ataxin-3 [K11863; EC 3.4.22.-]
  NOP56 (123814823): nucleolar protein 56 [K14564]
  VDAC2 (123820947): voltage-dependent anion-selective channel protein 2 [K15040]
  VDAC3 (123807653): voltage-dependent anion-selective channel protein 3 isoform X1 [K15041]
  PDYN (123815145): proenkephalin-B isoform X1 [K15840]
  OPA1 (123826850): optic atrophy protein 1 [K17079; EC 3.6.5.5]
  RB1CC1 (123822877): RB1-inducible coiled-coil protein 1 isoform X1 [K17589]
  TWNK (123828705): twinkle mtDNA helicase [K17680; EC 5.6.2.3]
  ATG14 (123808461): beclin 1-associated autophagy-related key regulator [K17889]
  ATG2B (123808093): autophagy-related protein 2 homolog B isoform X1 [K17906]
  ATG2A (123829358): autophagy-related protein 2 homolog A isoform X1 [K17906]
  WIPI2 (123809567): WD repeat domain phosphoinositide-interacting protein 2 isoform X1 [K17908]
  WIPI1 (123817057): WD repeat domain phosphoinositide-interacting protein 1 [K17908]
  PUM2 (123822446): pumilio RNA-binding family [K17943]
  PUM1 (123831606): pumilio RNA-binding family [K17943]
  AMBRA1 (123810017): activating molecule in BECN1-regulated autophagy protein 1 isoform X1 [K17985]
  ATXN10 (123816104): ataxin-10 [K19323]
  BEAN1 (123806128): protein BEAN1 [K19324]
  PRKCB (123825494): protein kinase C beta type isoform X1 [K19662; EC 2.7.11.13]
  PRKCG (123824140): protein kinase C gamma type [K19663; EC 2.7.11.13]
  ATG101 (123812644): autophagy-related protein 101 [K19730]
  VLDLR (123819890): very low-density lipoprotein receptor isoform X1 [K20053]
  DAB1 (123830661): disabled homolog 1 isoform X1 [K20054]
  CIC (123818234): protein capicua homolog isoform X1 [K20225]
  MCU (123821054): calcium uniporter protein, mitochondrial isoform X1 [K20858]
  NRBF2 (123820916): nuclear receptor-binding factor 2 isoform X1 [K21246]
  ULK1 (123822781): serine/threonine-protein kinase ULK1 isoform X1 [K21357; EC 2.7.11.1]
  OMA1 (123830797): metalloendopeptidase OMA1, mitochondrial [K23010; EC 3.4.24.-]
  ATXN1L (123806196): ataxin-1 [K23616]
  ATXN1 (123824031): ataxin-1 [K23616]
  ATXN2 (123822951): ataxin-2 [K23625]
  ATXN2L (123825624): ataxin-2 [K23625]
  FGF14 (123807797): fibroblast growth factor 14 [K23920]
  SPTBN2 (123829304): spectrin beta chain, non-erythrocytic 2 isoform X1 [K23932]
